MapMan bin: Amino acid metabolism > amino acid degradation > aromatic amino acids > aromatic-amino-acid aminotransferase
Species: Glycine max
Database: MapMan bin assignment (MapMan store resource 533)
Identifier: 4.6.8.1
Parent bin: Amino acid metabolism > amino acid degradation > aromatic amino acids

Genes assigned to this bin (2):
- LOC100803887 (aromatic aminotransferase ISS1-like)
- LOC100776219 (aromatic aminotransferase ISS1)
